Solute transport > carrier-mediated transport > MFS superfamily > molybdate anion transporter (MOT2)
Arabidopsis thaliana, MapMan bin assignment (PLAZA 5.0)

Identifier: 24.2.2.15
Parent bin: Solute transport > carrier-mediated transport > MFS superfamily

Genes assigned to this bin (4):
- AT1G64650 (Major facilitator superfamily protein)
- AT2G23093 (Major facilitator superfamily protein)
- AT3G49310 (Major facilitator superfamily protein)
- AT4G27720 (Major facilitator superfamily protein)
